A KEGG organism pathway
Organism: Herpailurus yagouaroundi (jaguarundi) (Eukaryotes > Animals > Mammals > Carnivora)
Projected from a reference pathway through KEGG orthologs, so not all of it need apply to this organism.

Interactions and regulation (reference wiring, genes placed by orthology)
* Key: -> activation, -| inhibition, => induced expression, =| repressed expression, --- binding, -+- dissociation, ..> indirect effect, -/- lost interaction, ... state change.
* UDP-N-acetyl-alpha-D-glucosamine -> CAMK2B group (CAMK2B, CAMK2D, CAMK2G, CAMK2A); TNNI3; PLN
* UDP-N-acetyl-alpha-D-glucosamine -| SP1
* CAMK2B group -> RYR2
* SP1 -> ATP2A2/ATP2A3/ATP2A1 (indirect effect)
* PRKCB -> NFKB1/RELA (indirect effect)
* NFKB1/RELA => MMP2/MMP9; COL1A2/COL1A1/COL3A1; TGFB1/TGFB2/TGFB3
* NFKB1/RELA -> AGT; REN (indirect effect)
* [Protein]-N(epsilon)-(carboxymethyl)lysine/[Protein]-N(epsilon)-(carboxyethyl)lysine/[Protein]-pyrraline -> NFKB1/RELA (indirect effect)
* [Protein]-N(epsilon)-(carboxymethyl)lysine/[Protein]-N(epsilon)-(carboxyethyl)lysine/[Protein]-pyrraline -> AGER
* AGER -> MAPK11 group (MAPK11, MAPK14, MAPK13, MAPK12); the complex of CYBB + CYBA + NCF1 + NCF2 + RAC1/RAC2 + NCF4; NFKB1/RELA; MAPK9/MAPK10/MAPK8 (indirect effect)
* REN -> Angiotensin I
* Hydrogen peroxide/Superoxide -> NFKB1/RELA (indirect effect)
* AGTR1 -> the complex of CYBB + CYBA + NCF1 + NCF2 + RAC1/RAC2 + NCF4 (indirect effect)
* Fatty acid -> PPARA
* PPARA => CPT1B; PDK3/PDK4/PDK2; CD36
* INS -> INSR
* INSR -> IRS1 (phosphorylation)
* IRS1 -/- PIK3CD group (PIK3CD, PIK3CB, PIK3CA, PIK3R2, PIK3R1, PIK3R3)
* PIK3CD group -/- Phosphatidylinositol-3,4,5-trisphosphate
* Phosphatidylinositol-3,4,5-trisphosphate -> AKT2/AKT3/AKT1
* AKT2/AKT3/AKT1 -> MTOR (indirect effect)
* AKT2/AKT3/AKT1 -> TBC1D4 (phosphorylation)
* AKT2/AKT3/AKT1 -/- GSK3B
* GSK3B -| GYS1/GYS2 (phosphorylation)
* GYS1/GYS2 -> Starch
* PTEN -| Phosphatidylinositol-3,4,5-trisphosphate (dephosphorylation)
* N-Acylsphingosine -> PRKCA/PRKCD; PTPA; PPP1CC/PPP1CA/PPP1CB; CTSD; PRKCZ
* PRKCA/PRKCD -| IRS1 (phosphorylation)
* PDK3/PDK4/PDK2 -| PDHA1/PDHA2/PDHB
* Hydrogen peroxide -> VDAC1 group (VDAC1, VDAC2, VDAC3, SLC25A5, SLC25A31, SLC25A4, PPIF, 121019463 [SLC25A4S], 121024502 [SLC25A4S])
* Hydrogen peroxide/Superoxide -> PRKCA/PRKCB/PRKCG (indirect effect)
* PRKCA/PRKCB/PRKCG -| NOS3 (indirect effect)
* NOS3 -> Nitric oxide
* UDP-N-acetyl-alpha-D-glucosamine -| NOS3
* PARP1 -| GAPDH group (GAPDH, 121020998 [GAPDH], 121036442 [GAPDH], 121042890 [GAPDH])
* TGFB1/TGFB2/TGFB3 -> TGFBR1/TGFBR2
* TGFBR1/TGFBR2 -> SMAD2/SMAD3
* SMAD2/SMAD3 => TGFB1/TGFB2/TGFB3; COL1A2/COL1A1/COL3A1; MMP2/MMP9
* ACE/121015251 [ACE] -> Angiotensin II
* Angiotensin II -> AGTR1
* AGTR1 -> PLCB1 group (PLCB1, PLCB4, PLCB3, PLCB2) (indirect effect)
* D-Glucose -> PRKCB (indirect effect)
* PRKCB -> TGFB1/TGFB2/TGFB3; COL1A2/COL1A1/COL3A1; MMP2/MMP9 (indirect effect)
* Diacylglycerol -> PLCB1 group; PRKCB
* D-Glucose -| G6PD (indirect effect)
* G6PD -/- NADPH
* GSR -/- Glutathione

Genes
* G6PD (121025047): glucose-6-phosphate 1-dehydrogenase isoform X1 [K00036; EC 1.1.1.49, 1.1.1.363]
* 121020998: LOW QUALITY PROTEIN: glyceraldehyde-3-phosphate dehydrogenase-like [K00134; EC 1.2.1.12]
* GAPDH (121021956): glyceraldehyde-3-phosphate dehydrogenase [K00134; EC 1.2.1.12]
* 121036442: glyceraldehyde-3-phosphate dehydrogenase-like [K00134; EC 1.2.1.12]
* 121042890: LOW QUALITY PROTEIN: glyceraldehyde-3-phosphate dehydrogenase-like [K00134; EC 1.2.1.12]
* PDHA1 (121025675): pyruvate dehydrogenase E1 component subunit alpha, somatic form, mitochondrial [K00161; EC 1.2.4.1]
* PDHA2 (121032182): pyruvate dehydrogenase E1 component subunit alpha, testis-specific form, mitochondrial [K00161; EC 1.2.4.1]
* PDHB (121016796): pyruvate dehydrogenase E1 component subunit beta, mitochondrial [K00162; EC 1.2.4.1]
* SDHA (121021783): succinate dehydrogenase [ubiquinone] flavoprotein subunit, mitochondrial isoform X1 [K00234; EC 1.3.5.1]
* SDHB (121021883): succinate dehydrogenase [ubiquinone] iron-sulfur subunit, mitochondrial [K00235; EC 1.3.5.1]
* SDHC (121015470): succinate dehydrogenase cytochrome b560 subunit, mitochondrial [K00236]
* SDHD (121035386): succinate dehydrogenase [ubiquinone] cytochrome b small subunit, mitochondrial isoform X1 [K00237]
* 121042025: succinate dehydrogenase (ubiquinone) membrane anchor subunit [K00237]
* GSR (121039793): glutathione reductase (NADPH) [K00383; EC 1.8.1.7]
* UQCRFS1 (121024703): ubiquinol-cytochrome c reductase iron-sulfur subunit [K00411; EC 7.1.1.8]
* CYTB (26129881): cytochrome b [K00412]
* CYC1 (121043133): ubiquinol-cytochrome c reductase cytochrome c1 subunit [K00413]
* UQCRC1 (121011166): ubiquinol-cytochrome c reductase core subunit 1 [K00414]
* UQCRC2 (121019403): ubiquinol-cytochrome c reductase core subunit 2 [K00415]
* UQCRH (121027060): ubiquinol-cytochrome c reductase subunit 6 [K00416]
* 121027103: ubiquinol-cytochrome c reductase subunit 7 [K00417]
* UQCRB (121042730): ubiquinol-cytochrome c reductase subunit 7 [K00417]
* UQCRQ (121010691): ubiquinol-cytochrome c reductase subunit 8 [K00418]
* UQCR10 (121022686): ubiquinol-cytochrome c reductase subunit 9 [K00419]
* UQCR11 (121021430): ubiquinol-cytochrome c reductase subunit 10 [K00420]
* 121038261: ubiquinol-cytochrome c reductase subunit 10 [K00420]
* GYS1 (121018749): glycogen [starch] synthase, muscle [K00693; EC 2.4.1.11]
* GYS2 (121038826): glycogen [starch] synthase, liver isoform X1 [K00693; EC 2.4.1.11]
* GFPT2 (121010514): glutamine--fructose-6-phosphate aminotransferase [isomerizing] 2 [K00820; EC 2.6.1.16]
* GFPT1 (121019306): glutamine--fructose-6-phosphate aminotransferase [isomerizing] 1 isoform X1 [K00820; EC 2.6.1.16]
* PDK3 (121026100): pyruvate dehydrogenase kinase 2/3/4 [K00898; EC 2.7.11.2]
* PDK4 (121028715): pyruvate dehydrogenase kinase 2/3/4 [K00898; EC 2.7.11.2]
* PDK2 (121044804): pyruvate dehydrogenase kinase 2/3/4 [K00898; EC 2.7.11.2]
* PIK3CD (121020585): phosphatidylinositol 4,5-bisphosphate 3-kinase catalytic subunit delta isoform isoform X1 [K00922; EC 2.7.1.153]
* PIK3CB (121033733): phosphatidylinositol 4,5-bisphosphate 3-kinase catalytic subunit beta isoform [K00922; EC 2.7.1.153]
* PIK3CA (121034018): phosphatidylinositol 4,5-bisphosphate 3-kinase catalytic subunit alpha isoform [K00922; EC 2.7.1.153]
* PTEN (121016570): phosphatidylinositol 3,4,5-trisphosphate 3-phosphatase and dual-specificity protein phosphatase PTEN isoform X1 [K01110; EC 3.1.3.16, 3.1.3.48, 3.1.3.67]
* ACE (121015249): angiotensin-converting enzyme isoform X1 [K01283; EC 3.4.15.1]
* 121015251: LOW QUALITY PROTEIN: angiotensin-converting enzyme-like protein Ace3 [K01283; EC 3.4.15.1]
* CTSD (121023963): cathepsin D [K01379; EC 3.4.23.5]
* REN (121021648): renin [K01380; EC 3.4.23.15]
* MMP2 (121045318): 72 kDa type IV collagenase [K01398; EC 3.4.24.24]
* MMP9 (121012098): matrix metalloproteinase-9 [K01403; EC 3.4.24.35]
* ATP8 (26129875): ATP synthase F0 subunit 8 [K02125]
* ATP6 (26129851): ATP synthase F0 subunit 6 [K02126]
* ATP5PB (121027672): ATP synthase F(0) complex subunit B1, mitochondrial [K02127]
* 121013560: F-type H+-transporting ATPase subunit c [K02128]
* 121013911: F-type H+-transporting ATPase subunit c [K02128]
* 121026225: F-type H+-transporting ATPase subunit c [K02128]
* ATP5MC3 (121030730): ATP synthase F(0) complex subunit C3, mitochondrial [K02128]
* 121037957: F-type H+-transporting ATPase subunit c [K02128]
* ATP5MC2 (121038479): ATP synthase F(0) complex subunit C2, mitochondrial isoform X1 [K02128]
* ATP5MC1 (121044831): ATP synthase F(0) complex subunit C1, mitochondrial [K02128]
* ATP5PF (121036053): ATP synthase-coupling factor 6, mitochondrial [K02131]
* ATP5F1A (121032976): ATP synthase subunit alpha, mitochondrial [K02132]
* ATP5F1B (121040909): ATP synthase subunit beta, mitochondrial [K02133; EC 7.1.2.2]
* ATP5F1D (121024508): ATP synthase subunit delta, mitochondrial [K02134]
* ATP5F1E (121019955): ATP synthase subunit epsilon, mitochondrial [K02135]
* ATP5F1C (121014841): ATP synthase subunit gamma, mitochondrial isoform X1 [K02136]
* 121033850: F-type H+-transporting ATPase subunit O [K02137]
* ATP5PO (121035978): ATP synthase subunit O, mitochondrial [K02137]
* ATP5PD (121017895): ATP synthase subunit d, mitochondrial [K02138]
* COX1 (26129872): cytochrome c oxidase subunit I [K02256; EC 7.1.1.9]
* COX2 (26129874): cytochrome c oxidase subunit II [K02261]
* COX3 (26129852): cytochrome c oxidase subunit III [K02262]
* COX4I1 (121009893): cytochrome c oxidase subunit 4 [K02263]
* COX4I2 (121012342): cytochrome c oxidase subunit 4 [K02263]
* COX5A (121042004): cytochrome c oxidase subunit 5a [K02264]
* 121016298: cytochrome c oxidase subunit 5b [K02265]
* COX5B (121016389): cytochrome c oxidase subunit 5b [K02265]
* 121028847: cytochrome c oxidase subunit 5b [K02265]
* COX6A1 (121010229): cytochrome c oxidase subunit 6a [K02266]
* COX6A2 (121022994): cytochrome c oxidase subunit 6a [K02266]
* COX6B1 (121011557): cytochrome c oxidase subunit 6b [K02267]
* 121019824: cytochrome c oxidase subunit 6b [K02267]
* COX6B2 (121023356): cytochrome c oxidase subunit 6b [K02267]
* 121025521: cytochrome c oxidase subunit 6b [K02267]
* COX6C (121042768): cytochrome c oxidase subunit 6c [K02268]
* COX7A1 (121011523): cytochrome c oxidase subunit 7a [K02270]
* COX7A2 (121029678): cytochrome c oxidase subunit 7a [K02270]
* COX7A2L (121044392): cytochrome c oxidase subunit 7a [K02270]
* COX7B (121025331): cytochrome c oxidase subunit 7b [K02271]
* COX7B2 (121036249): cytochrome c oxidase subunit 7b [K02271]
* 121012356: cytochrome c oxidase subunit 7c [K02272]
* COX7C (121013570): cytochrome c oxidase subunit 7c [K02272]
* COX8A (121023724): cytochrome c oxidase subunit 8 [K02273]
* NFKB1 (121031875): nuclear factor NF-kappa-B p105 subunit isoform X1 [K02580]
* PIK3R2 (121011002): phosphatidylinositol 3-kinase regulatory subunit beta [K02649]
* PIK3R1 (121014969): phosphatidylinositol 3-kinase regulatory subunit alpha isoform X1 [K02649]
* PIK3R3 (121027050): phosphatidylinositol 3-kinase regulatory subunit gamma [K02649]
* PRKCA (121015308): protein kinase C alpha type isoform X1 [K02677; EC 2.7.11.13]
* GSK3B (121036286): glycogen synthase kinase-3 beta isoform X1 [K03083; EC 2.7.11.26]
* ND1 (26129864): NADH dehydrogenase subunit 1 [K03878; EC 7.1.1.2]
* ND2 (26129867): NADH dehydrogenase subunit 2 [K03879; EC 7.1.1.2]
* ND3 (26129876): NADH dehydrogenase subunit 3 [K03880; EC 7.1.1.2]
* ND4 (26129855): NADH dehydrogenase subunit 4 [K03881; EC 7.1.1.2]
* ND4L (26129877): NADH dehydrogenase subunit 4L [K03882; EC 7.1.1.2]
* ND5 (26129880): NADH dehydrogenase subunit 5 [K03883; EC 7.1.1.2]
* ND6 (26129857): NADH dehydrogenase subunit 6 [K03884; EC 7.1.1.2]
* NDUFS1 (121030961): NADH-ubiquinone oxidoreductase 75 kDa subunit, mitochondrial [K03934; EC 7.1.1.2]
* NDUFS2 (121015474): NADH dehydrogenase [ubiquinone] iron-sulfur protein 2, mitochondrial [K03935; EC 7.1.1.2]
* NDUFS3 (121043437): NADH dehydrogenase [ubiquinone] iron-sulfur protein 3, mitochondrial [K03936; EC 7.1.1.2]
* NDUFS4 (121044517): NADH dehydrogenase [ubiquinone] iron-sulfur protein 4, mitochondrial isoform X1 [K03937]
* NDUFS5 (121026899): NADH dehydrogenase [ubiquinone] iron-sulfur protein 5 [K03938]
* NDUFS6 (121042216): NADH dehydrogenase [ubiquinone] iron-sulfur protein 6, mitochondrial [K03939]
* NDUFS7 (121021303): NADH dehydrogenase [ubiquinone] iron-sulfur protein 7, mitochondrial [K03940; EC 7.1.1.2]
* NDUFS8 (121023907): NADH dehydrogenase [ubiquinone] iron-sulfur protein 8, mitochondrial [K03941; EC 7.1.1.2]
* NDUFV1 (121023971): NADH dehydrogenase [ubiquinone] flavoprotein 1, mitochondrial [K03942; EC 7.1.1.2]
* NDUFV2 (121033178): NADH dehydrogenase [ubiquinone] flavoprotein 2, mitochondrial [K03943; EC 7.1.1.2]
* NDUFV3 (121035897): NADH dehydrogenase [ubiquinone] flavoprotein 3, mitochondrial isoform X1 [K03944]
* 121013658: NADH dehydrogenase (ubiquinone) 1 alpha subcomplex subunit 1 [K03945]
* NDUFA1 (121025390): NADH dehydrogenase [ubiquinone] 1 alpha subcomplex subunit 1 [K03945]
* NDUFA2 (121010824): NADH dehydrogenase [ubiquinone] 1 alpha subcomplex subunit 2 [K03946]
* NDUFA3 (121018850): NADH dehydrogenase [ubiquinone] 1 alpha subcomplex subunit 3 isoform X1 [K03947]
* 121031307: NADH dehydrogenase (ubiquinone) 1 alpha subcomplex subunit 3 [K03947]
* 121026766: NADH dehydrogenase (ubiquinone) 1 alpha subcomplex subunit 4 [K03948]
* 121026789: NADH dehydrogenase (ubiquinone) 1 alpha subcomplex subunit 4 [K03948]
* COXFA4L2 (121040888): NADH dehydrogenase [ubiquinone] 1 alpha subcomplex subunit 4-like 2 [K03948]
* NDUFA5 (121028407): NADH dehydrogenase [ubiquinone] 1 alpha subcomplex subunit 5 isoform X1 [K03949]
* NDUFA6 (121040247): NADH dehydrogenase [ubiquinone] 1 alpha subcomplex subunit 6 [K03950]
* NDUFA7 (121013887): NADH dehydrogenase [ubiquinone] 1 alpha subcomplex subunit 7 [K03951]
* NDUFA8 (121034940): NADH dehydrogenase [ubiquinone] 1 alpha subcomplex subunit 8 [K03952]
* NDUFA9 (121022026): NADH dehydrogenase [ubiquinone] 1 alpha subcomplex subunit 9, mitochondrial [K03953]
* NDUFA10 (121014343): NADH dehydrogenase [ubiquinone] 1 alpha subcomplex subunit 10, mitochondrial isoform X1 [K03954]
* NDUFAB1 (121019380): acyl carrier protein, mitochondrial [K03955]
* 121044712: NADH dehydrogenase (ubiquinone) 1 alpha/beta subcomplex 1, acyl-carrier protein [K03955]
* NDUFA11 (121021313): NADH dehydrogenase [ubiquinone] 1 alpha subcomplex subunit 11 [K03956]
* 121017835: NADH dehydrogenase (ubiquinone) 1 beta subcomplex subunit 1 [K03957]
* NDUFB1 (121032405): NADH dehydrogenase [ubiquinone] 1 beta subcomplex subunit 1 [K03957]
* 121033545: NADH dehydrogenase (ubiquinone) 1 beta subcomplex subunit 1 [K03957]
* NDUFB2 (121028242): NADH dehydrogenase [ubiquinone] 1 beta subcomplex subunit 2, mitochondrial [K03958]
* NDUFB3 (121030905): NADH dehydrogenase [ubiquinone] 1 beta subcomplex subunit 3 isoform X1 [K03959]
* NDUFB4 (121036296): NADH dehydrogenase [ubiquinone] 1 beta subcomplex subunit 4 isoform X1 [K03960]
* NDUFB5 (121034026): NADH dehydrogenase [ubiquinone] 1 beta subcomplex subunit 5, mitochondrial isoform X1 [K03961]
* NDUFB6 (121034562): NADH dehydrogenase [ubiquinone] 1 beta subcomplex subunit 6 [K03962]
* NDUFB7 (121024689): NADH dehydrogenase [ubiquinone] 1 beta subcomplex subunit 7 [K03963]
* NDUFB8 (121037114): NADH dehydrogenase [ubiquinone] 1 beta subcomplex subunit 8, mitochondrial isoform X1 [K03964]
* NDUFB9 (121042958): NADH dehydrogenase [ubiquinone] 1 beta subcomplex subunit 9 isoform X1 [K03965]
* NDUFB10 (121019699): NADH dehydrogenase [ubiquinone] 1 beta subcomplex subunit 10 [K03966]
* NDUFC1 (121029544): NADH dehydrogenase [ubiquinone] 1 subunit C1, mitochondrial [K03967]
* NDUFC2 (121039342): NADH dehydrogenase [ubiquinone] 1 subunit C2 [K03968]
* AGTR1 (121033803): type-1 angiotensin II receptor [K04166]
* TGFBR2 (121033562): TGF-beta receptor type-2 isoform X1 [K04388; EC 2.7.11.30]
* RAC1 (121017559): ras-related C3 botulinum toxin substrate 1 isoform X1 [K04392]
* MAPK9 (121010516): mitogen-activated protein kinase 9 isoform X1 [K04440; EC 2.7.11.24]
* MAPK10 (121033019): mitogen-activated protein kinase 10 isoform X1 [K04440; EC 2.7.11.24]
* MAPK8 (121036923): mitogen-activated protein kinase 8 isoform X1 [K04440; EC 2.7.11.24]
* MAPK11 (121024845): mitogen-activated protein kinase 11 [K04441; EC 2.7.11.24]
* MAPK14 (121029354): mitogen-activated protein kinase 14 isoform X1 [K04441; EC 2.7.11.24]
* MAPK13 (121029356): mitogen-activated protein kinase 13 isoform X1 [K04441; EC 2.7.11.24]
* MAPK12 (121040120): mitogen-activated protein kinase 12 [K04441; EC 2.7.11.24]
* AKT2 (121011444): RAC-beta serine/threonine-protein kinase isoform X1 [K04456; EC 2.7.11.1]
* AKT3 (121015111): RAC-gamma serine/threonine-protein kinase isoform X1 [K04456; EC 2.7.11.1]
* AKT1 (121032358): RAC-alpha serine/threonine-protein kinase isoform X1 [K04456; EC 2.7.11.1]
* SMAD2 (121032957): mothers against decapentaplegic homolog 2 isoform X1 [K04500]
* CAMK2B (121016945): calcium/calmodulin-dependent protein kinase type II subunit beta isoform X1 [K04515; EC 2.7.11.17]
* CAMK2D (121030635): calcium/calmodulin-dependent protein kinase type II subunit delta isoform X1 [K04515; EC 2.7.11.17]
* CAMK2G (121036802): calcium/calmodulin-dependent protein kinase type II subunit gamma isoform X1 [K04515; EC 2.7.11.17]
* CAMK2A (121045049): calcium/calmodulin-dependent protein kinase type II subunit alpha isoform X1 [K04515; EC 2.7.11.17]
* INS (121023965): insulin [K04526]
* INSR (121013826): insulin receptor [K04527; EC 2.7.10.1]
* TGFBR1 (121034732): TGF-beta receptor type-1 isoform X1 [K04674; EC 2.7.11.30]
* SP1 (121038490): transcription factor Sp1 [K04684]
* RELA (121023959): transcription factor p65 [K04735]
* RYR2 (121023156): ryanodine receptor 2 isoform X1 [K04962]
* PLN (121029977): cardiac phospholamban [K05852]
* ATP2A2 (121010452): sarcoplasmic/endoplasmic reticulum calcium ATPase 2 [K05853; EC 7.2.2.10]
* ATP2A3 (121017370): sarcoplasmic/endoplasmic reticulum calcium ATPase 3 isoform X1 [K05853; EC 7.2.2.10]
* ATP2A1 (121022470): sarcoplasmic/endoplasmic reticulum calcium ATPase 1 isoform X1 [K05853; EC 7.2.2.10]
* PLCB1 (121012476): 1-phosphatidylinositol 4,5-bisphosphate phosphodiesterase beta-1 isoform X1 [K05858; EC 3.1.4.11]
* PLCB4 (121012479): 1-phosphatidylinositol 4,5-bisphosphate phosphodiesterase beta-4 isoform X1 [K05858; EC 3.1.4.11]
* PLCB3 (121023937): 1-phosphatidylinositol 4,5-bisphosphate phosphodiesterase beta-3 isoform X1 [K05858; EC 3.1.4.11]
* PLCB2 (121041495): 1-phosphatidylinositol 4,5-bisphosphate phosphodiesterase beta-2 isoform X1 [K05858; EC 3.1.4.11]
* VDAC1 (121010701): voltage-dependent anion-selective channel protein 1 [K05862]
* 121019463: ADP\/ATP translocase 2-like [K05863]
* 121024502: ADP\/ATP translocase 3-like [K05863]
* SLC25A5 (121025397): ADP/ATP translocase 2 [K05863]
* SLC25A31 (121029907): ADP/ATP translocase 4 [K05863]
* SLC25A4 (121039687): ADP/ATP translocase 1 [K05863]
* PRKCD (121016847): protein kinase C delta type [K06068; EC 2.7.11.13]
* COL1A2 (121028725): collagen alpha-2(I) chain isoform X1 [K06236]
* COL1A1 (121044798): collagen alpha-1(I) chain isoform X1 [K06236]
* CD36 (121028799): platelet glycoprotein 4 [K06259]
* PPP1CC (121010340): serine/threonine-protein phosphatase PP1-gamma catalytic subunit [K06269; EC 3.1.3.16]
* PPP1CA (121023688): serine/threonine-protein phosphatase PP1-alpha catalytic subunit [K06269; EC 3.1.3.16]
* PPP1CB (121044291): serine/threonine-protein phosphatase PP1-beta catalytic subunit [K06269; EC 3.1.3.16]
* SLC2A4 (121016014): solute carrier family 2, facilitated glucose transporter member 4 [K07191]
* MTOR (121021042): serine/threonine-protein kinase mTOR isoform X1 [K07203; EC 2.7.11.1]
* PPARA (121040167): peroxisome proliferator-activated receptor alpha [K07294]
* SLC2A1 (121026968): solute carrier family 2, facilitated glucose transporter member 1 [K07299]
* RAC2 (121040395): ras-related C3 botulinum toxin substrate 2 isoform X1 [K07860]
* CYBA (121009924): cytochrome b-245 light chain [K08009]
* NCF2 (121011829): neutrophil cytosol factor 2 [K08010]
* NCF1 (121017757): neutrophil cytosol factor 1 isoform X1 [K08011]
* NCF4 (121040404): neutrophil cytosol factor 4 isoform X1 [K08012]
* CPT2 (121027147): carnitine O-palmitoyltransferase 2, mitochondrial isoform X1 [K08766; EC 2.3.1.21]
* PPIF (121036853): peptidyl-prolyl cis-trans isomerase F, mitochondrial isoform X1 [K09565; EC 5.2.1.8]
* AGT (121023141): angiotensinogen [K09821]
* NDUFB11 (121026083): NADH dehydrogenase [ubiquinone] 1 beta subcomplex subunit 11, mitochondrial [K11351]
* 121037531: NADH dehydrogenase (ubiquinone) 1 alpha subcomplex subunit 12 [K11352]
* NDUFA12 (121040597): NADH dehydrogenase [ubiquinone] 1 alpha subcomplex subunit 12 [K11352]
* NDUFA13 (121011065): NADH dehydrogenase [ubiquinone] 1 alpha subcomplex subunit 13 [K11353]
* TNNI3 (121023342): troponin I, cardiac muscle [K12044]
* NOS3 (121022952): nitric oxide synthase, endothelial isoform X1 [K13242; EC 1.14.13.39]
* TGFB1 (121018482): transforming growth factor beta-1 proprotein isoform X1 [K13375]
* TGFB2 (121020862): transforming growth factor beta-2 proprotein isoform X1 [K13376]
* TGFB3 (121032078): transforming growth factor beta-3 proprotein isoform X1 [K13377]
* VDAC2 (121036822): voltage-dependent anion-selective channel protein 2 [K15040]
* VDAC3 (121012552): voltage-dependent anion-selective channel protein 3 isoform X1 [K15041]
* IRS1 (121014485): insulin receptor substrate 1 [K16172]
* PTPA (121035089): serine/threonine-protein phosphatase 2A activator [K17605]
* TBC1D4 (121037843): TBC1 domain family member 4 isoform X1 [K17902]
* PRKCZ (121019392): protein kinase C zeta type [K18952; EC 2.7.11.13]
* CPT1B (121040099): carnitine O-palmitoyltransferase 1, muscle isoform [K19523; EC 2.3.1.21]
* PRKCB (121019369): protein kinase C beta type isoform X1 [K19662; EC 2.7.11.13]
* PRKCG (121018827): protein kinase C gamma type isoform X1 [K19663; EC 2.7.11.13]
* COL3A1 (121030815): collagen alpha-1(III) chain isoform X1 [K19720]
* AGER (121022315): advanced glycosylation end product-specific receptor isoform X1 [K19722]
* CYBB (121026003): cytochrome b-245 heavy chain [K21421; EC 1.-.-.-]
* MPC1 (121013197): mitochondrial pyruvate carrier 1 isoform X1 [K22138]
* MPC1L (121025978): mitochondrial pyruvate carrier 1-like protein [K22138]
* MPC2 (121015071): mitochondrial pyruvate carrier 2 [K22139]
* SMAD3 (121041878): mothers against decapentaplegic homolog 3 isoform X1 [K23605]
* PARP1 (121015149): poly [ADP-ribose] polymerase 1 isoform X1 [K24070; EC 2.4.2.30]

This pathway is Diabetic cardiomyopathy - Herpailurus yagouaroundi (jaguarundi).
KEGG pathway pyu05415
Class: Human Diseases > Cardiovascular disease
